Membrane Lipid Metabolism in Anabaena cylindrica PCC 7122
Subsystem of EMBL GEMs Anabaena cylindrica PCC 7122, a genome-scale metabolic model of Anabaena cylindrica PCC 7122. It holds 30 reactions and 15 genes.
The model file names no subsystems; reactions are grouped by the subsystem or pathway that their identifiers have in BiGG, VMH, KEGG or MetaCyc, so a group may be only a fragment of its pathway.

- FAD + Octanoyl-CoA (n-C8:0CoA) ⇌ FADH2 + Trans-Oct-2-enoyl-CoA in the cytosol. Acyl-CoA dehydrogenase (octanoyl-CoA) (EC 1.3.99.3), no gene assigned.
- (S)-3-Hydroxyoctanoyl-CoA ⇌ H2O + Trans-Oct-2-enoyl-CoA in the cytosol. 3-hydroxyacyl-CoA dehydratase (3-hydroxyoctanoyl-CoA) (EC 4.2.1.74), encoded by WP_015213359.1.
- FAD + Tetradecanoyl-CoA (n-C14:0CoA) ⇌ FADH2 + Trans-Tetradec-2-enoyl-CoA in the cytosol. Acyl-CoA dehydrogenase (tetradecanoyl-CoA) (EC 1.3.99.3), no gene assigned.
- Tetradecenoyl-CoA (n-C14:1CoA) ⇌ Trans-Tetradec-2-enoyl-CoA in the cytosol. 3-cis-2-trans-enoyl-CoA isomerase (EC 5.3.3.8), encoded by WP_015213280.1 or WP_015213359.1.
- (S)-3-Hydroxytetradecanoyl-CoA ⇌ H2O + Trans-Tetradec-2-enoyl-CoA in the cytosol. 3-hydroxyacyl-CoA dehydratase (3-hydroxytetradecanoyl-CoA) (EC 4.2.1.74), encoded by WP_015213359.1.
- FAD + Stearoyl-CoA (n-C18:0CoA) ⇌ FADH2 + Trans-Octadec-2-enoyl-CoA in the cytosol. Acyl-CoA dehydrogenase (octadecanoyl-CoA), no gene assigned.
- Octadecenoyl-CoA (n-C18:1CoA) ⇌ Trans-Octadec-2-enoyl-CoA in the cytosol. 3-cis-2-trans-enoyl-CoA isomerase (EC 5.3.3.8), encoded by WP_015213280.1 or WP_015213359.1.
- (S)-3-Hydroxyoctadecanoyl-CoA ⇌ H2O + Trans-Octadec-2-enoyl-CoA in the cytosol. 3-hydroxyacyl-CoA dehydratase (3-hydroxyoctadecanoyl-CoA) (EC 4.2.1.134), encoded by WP_015213359.1.
- Hexadecenoyl-CoA (n-C16:1CoA) ⇌ Trans-Hexadec-2-enoyl-CoA in the cytosol. 3-cis-2-trans-enoyl-CoA isomerase (EC 5.3.3.8), encoded by WP_015213280.1 or WP_015213359.1.
- (S)-3-Hydroxyhexadecanoyl-CoA ⇌ H2O + Trans-Hexadec-2-enoyl-CoA in the cytosol. 3-hydroxyacyl-CoA dehydratase (3-hydroxyhexadecanoyl-CoA) (EC 4.2.1.74), encoded by WP_015213359.1.
- (S)-3-Hydroxybutanoyl-CoA ⇌ Crotonoyl-CoA + H2O in the cytosol. 3-hydroxyacyl-CoA dehydratase (3-hydroxybutanoyl-CoA) (EC 4.2.1.55), encoded by WP_015213359.1.
- (S)-3-Hydroxydecanoyl-CoA ⇌ Trans-Dec-2-enoyl-CoA + H2O in the cytosol. 3-hydroxyacyl-CoA dehydratase (3-hydroxydecanoyl-CoA) (EC 4.2.1.74), encoded by WP_015213359.1.
- (S)-3-Hydroxybutanoyl-CoA + NAD+ → Acetoacetyl-CoA + H+ + NADH in the cytosol. 3-hydroxyacyl-CoA dehydrogenase (acetoacetyl-CoA) (EC 1.1.1.35), encoded by WP_015213280.1.
- (S)-3-Hydroxyoctanoyl-CoA + NAD+ → 3-Oxooctanoyl-CoA + H+ + NADH in the cytosol. 3-hydroxyacyl-CoA dehydrogenase (3-oxooctanoyl-CoA) (EC 1.1.1.35), encoded by WP_015213280.1.
- (S)-3-Hydroxydodecanoyl-CoA + NAD+ → 3-Oxododecanoyl-CoA + H+ + NADH in the cytosol. 3-hydroxyacyl-CoA dehydrogenase (3-oxododecanoyl-CoA) (EC 1.1.1.35), encoded by WP_015213280.1.
- (S)-3-Hydroxytetradecanoyl-CoA + NAD+ → 3-Oxotetradecanoyl-CoA + H+ + NADH in the cytosol. 3-hydroxyacyl-CoA dehydrogenase (3-oxotetradecanoyl-CoA) (EC 1.1.1.35), encoded by WP_015213280.1.
- (S)-3-Hydroxyhexadecanoyl-CoA + NAD+ → 3-Oxohexadecanoyl-CoA + H+ + NADH in the cytosol. 3-hydroxyacyl-CoA dehydrogenase (3-oxohexadecanoyl-CoA) (EC 1.1.1.35), encoded by WP_015213280.1.
- Acetyl-CoA + Tetradecanoyl-CoA (n-C14:0CoA) ⇌ 3-Oxohexadecanoyl-CoA + CoA in the cytosol. Acetyl-CoA C-acyltransferase (tetradecanoyl-CoA) (r) (EC 2.3.1.9), no gene assigned.
- (S)-3-Hydroxyoctadecanoyl-CoA + NAD+ → 3-Oxooctadecanoyl-CoA + H+ + NADH in the cytosol. 3-hydroxyacyl-CoA dehydrogenase (3-oxooctadecanoyl-CoA) (EC 1.1.1.35), encoded by WP_015213280.1.
- 3-Oxooctadecanoyl-CoA + CoA ⇌ Acetyl-CoA + Palmitoyl-CoA (n-C16:0CoA) in the cytosol. Acetyl-CoA acyltransferase (hexadecanoyl-CoA), (r), no gene assigned.
- Acetyl-CoA + ATP + Bicarbonate → ADP + H+ + Malonyl-CoA + Phosphate in the cytosol. Acetyl-CoA carboxylase (EC 6.4.1.2), encoded by WP_015212531.1 and WP_015212657.1 and WP_015213989.1 and WP_015215420.1.
- Acyl carrier protein + Malonyl-CoA ⇌ CoA + Malonyl-[acyl-carrier protein] in the cytosol. Malonyl-CoA-ACP transacylase (EC 2.3.1.86), encoded by WP_015217129.1.
- Acetyl-ACP + H+ + Malonyl-[acyl-carrier protein] → Acyl carrier protein + Acetoacetyl-ACP + CO2 in the cytosol. Beta-ketoacyl-ACP synthase (EC 2.3.1.86), encoded by WP_015216154.1 or WP_015217128.1 or WP_015217393.1 or WP_042465784.1.
- Acyl carrier protein + Acetyl-CoA ⇌ Acetyl-ACP + CoA in the cytosol. Acetyl-CoA ACP transacylase (EC 2.3.1.86), encoded by WP_015214658.1 or WP_015216154.1 or WP_015217393.1 or (WP_015215107.1 and WP_015216153.1) or (WP_015216153.1 and WP_015217393.1).
- Acetyl-CoA + H+ + Malonyl-[acyl-carrier protein] → Acetoacetyl-ACP + CO2 + CoA in the cytosol. Beta-ketoacyl-ACP synthase (2) (EC 2.3.1.180), encoded by WP_015214658.1 or WP_015215107.1 or WP_015216154.1 or WP_015217393.1.
- Dodecanoyl-ACP (n-C12:0ACP) + 2 H+ + Malonyl-[acyl-carrier protein] + NADPH → (R)-3-Hydroxytetradecanoyl-[acyl-carrier protein] + Acyl carrier protein + CO2 + NADP+ in the cytosol. 3-hydroxy-myristoyl-ACP synthesis, encoded by WP_015215421.1 and WP_042465784.1.
- H+ + Malonyl-[acyl-carrier protein] → Acetyl-ACP + CO2 in the cytosol. Malonyl-ACP decarboxylase (EC 4.1.1.87), encoded by WP_015216154.1 or WP_015217393.1.
- (S)-3-Hydroxyhexanoyl-CoA ⇌ H2O + Trans-Hex-2-enoyl-CoA in the cytosol. 3-hydroxyacyl-CoA dehydratase (3-hydroxyhexanoyl-CoA) (EC 4.2.1.74), encoded by WP_015213359.1.
- 3-Oxohexanoyl-CoA + H+ + NADH ⇌ (S)-3-Hydroxyhexanoyl-CoA + NAD+ in the cytosol. 3-hydroxyacyl-CoA dehydrogenase (3-oxohexanoyl-CoA) (EC 1.1.1.35), no gene assigned.
- (S)-3-Hydroxyhexanoyl-CoA + NAD+ → 3-Oxohexanoyl-CoA + H+ + NADH in the cytosol. 3-hydroxyacyl-CoA dehydrogenase (3-oxohexanoyl-CoA) (EC 1.1.1.35), encoded by WP_015213280.1.